A KEGG organism pathway
Organism: Physcomitrium patens (spreading earthmoss) (Eukaryotes > Plants > other Land plants > Mosses)
Genes are placed on KEGG's reference pathway by orthology. The organism may not use every step.

[Reaction sequence 1]
1. Palmitoyl-CoA => trans-Hexadec-2-enoyl-CoA. Palmitoyl-CoA + FAD <=> trans-Hexadec-2-enoyl-CoA + FADH2 (R01279, EC 1.3.3.6, 1.3.8.7). Catalysed by acyl-CoA oxidase: 112277804, 112282447, 112283942, 112291573, 112290726, 112280398, 112288099; acyl-CoA dehydrogenase: 112275099, 112295055.
2. trans-Hexadec-2-enoyl-CoA <=> (S)-3-Hydroxyhexadecanoyl-CoA. (S)-3-Hydroxyhexadecanoyl-CoA <=> trans-Hexadec-2-enoyl-CoA + H2O (R04738, EC 4.2.1.17). Catalysed by enoyl-CoA hydratase: 112285333; enoyl-CoA hydratase: 112286081; enoyl-CoA hydratase/3-hydroxyacyl-CoA dehydrogenase: 112278701, 112282516, 112284966.
3. (S)-3-Hydroxyhexadecanoyl-CoA <=> 3-Oxopalmitoyl-CoA. (S)-3-Hydroxyhexadecanoyl-CoA + NAD+ <=> 3-Oxopalmitoyl-CoA + NADH + H+ (R04737, EC 1.1.1.211, 1.1.1.35). Catalysed by enoyl-CoA hydratase/3-hydroxyacyl-CoA dehydrogenase: 112278701, 112282516, 112284966.
4. 3-Oxopalmitoyl-CoA <=> Tetradecanoyl-CoA + Acetyl-CoA. Tetradecanoyl-CoA + Acetyl-CoA <=> CoA + 3-Oxopalmitoyl-CoA (R03991, EC 2.3.1.16). Catalysed by acetyl-CoA acyltransferase 1: 112280679, 112287303.
5. Tetradecanoyl-CoA => trans-Tetradec-2-enoyl-CoA. Tetradecanoyl-CoA + FAD <=> trans-Tetradec-2-enoyl-CoA + FADH2 (R03990, EC 1.3.3.6, 1.3.8.7). Catalysed by acyl-CoA oxidase: 112277804, 112282447, 112283942, 112291573, 112290726, 112280398, 112288099; acyl-CoA dehydrogenase: 112275099, 112295055.
6. trans-Tetradec-2-enoyl-CoA <=> (S)-3-Hydroxytetradecanoyl-CoA. (S)-3-Hydroxytetradecanoyl-CoA <=> trans-Tetradec-2-enoyl-CoA + H2O (R04740, EC 4.2.1.17). Catalysed by enoyl-CoA hydratase: 112285333; enoyl-CoA hydratase: 112286081; enoyl-CoA hydratase/3-hydroxyacyl-CoA dehydrogenase: 112278701, 112282516, 112284966.
7. (S)-3-Hydroxytetradecanoyl-CoA <=> 3-Oxotetradecanoyl-CoA. (S)-3-Hydroxytetradecanoyl-CoA + NAD+ <=> 3-Oxotetradecanoyl-CoA + NADH (R04739, EC 1.1.1.211, 1.1.1.35). Catalysed by enoyl-CoA hydratase/3-hydroxyacyl-CoA dehydrogenase: 112278701, 112282516, 112284966.
8. 3-Oxotetradecanoyl-CoA <=> Lauroyl-CoA + Acetyl-CoA. Lauroyl-CoA + Acetyl-CoA <=> CoA + 3-Oxotetradecanoyl-CoA (R03858, EC 2.3.1.16). Catalysed by acetyl-CoA acyltransferase 1: 112280679, 112287303.
9. Lauroyl-CoA => 2-trans-Dodecenoyl-CoA. Lauroyl-CoA + FAD <=> 2-trans-Dodecenoyl-CoA + FADH2 (R03857, EC 1.3.3.6, 1.3.8.7). Catalysed by acyl-CoA oxidase: 112277804, 112282447, 112283942, 112291573, 112290726, 112280398, 112288099; acyl-CoA dehydrogenase: 112275099, 112295055.
10. 2-trans-Dodecenoyl-CoA <=> (S)-3-Hydroxydodecanoyl-CoA. (S)-3-Hydroxydodecanoyl-CoA <=> 2-trans-Dodecenoyl-CoA + H2O (R04170, EC 4.2.1.17). Catalysed by enoyl-CoA hydratase: 112285333; enoyl-CoA hydratase: 112286081; enoyl-CoA hydratase/3-hydroxyacyl-CoA dehydrogenase: 112278701, 112282516, 112284966.
11. (S)-3-Hydroxydodecanoyl-CoA <=> 3-Oxododecanoyl-CoA. (S)-3-Hydroxydodecanoyl-CoA + NAD+ <=> 3-Oxododecanoyl-CoA + NADH + H+ (R04741, EC 1.1.1.211, 1.1.1.35). Catalysed by enoyl-CoA hydratase/3-hydroxyacyl-CoA dehydrogenase: 112278701, 112282516, 112284966.
12. 3-Oxododecanoyl-CoA <=> Decanoyl-CoA + Acetyl-CoA. Decanoyl-CoA + Acetyl-CoA <=> CoA + 3-Oxododecanoyl-CoA (R04742, EC 2.3.1.16). Catalysed by acetyl-CoA acyltransferase 1: 112280679, 112287303.
13. Decanoyl-CoA => trans-Dec-2-enoyl-CoA. Decanoyl-CoA + FAD <=> trans-Dec-2-enoyl-CoA + FADH2 (R04754, EC 1.3.3.6, 1.3.8.7). Catalysed by acyl-CoA oxidase: 112277804, 112282447, 112283942, 112291573, 112290726, 112280398, 112288099; acyl-CoA dehydrogenase: 112275099, 112295055.
14. trans-Dec-2-enoyl-CoA <=> (S)-Hydroxydecanoyl-CoA. (S)-Hydroxydecanoyl-CoA <=> trans-Dec-2-enoyl-CoA + H2O (R04744, EC 4.2.1.17). Catalysed by enoyl-CoA hydratase: 112285333; enoyl-CoA hydratase: 112286081; enoyl-CoA hydratase/3-hydroxyacyl-CoA dehydrogenase: 112278701, 112282516, 112284966.
15. (S)-Hydroxydecanoyl-CoA <=> 3-Oxodecanoyl-CoA. (S)-Hydroxydecanoyl-CoA + NAD+ <=> 3-Oxodecanoyl-CoA + NADH + H+ (R04743, EC 1.1.1.211, 1.1.1.35). Catalysed by enoyl-CoA hydratase/3-hydroxyacyl-CoA dehydrogenase: 112278701, 112282516, 112284966.
16. 3-Oxodecanoyl-CoA <=> Octanoyl-CoA + Acetyl-CoA. Octanoyl-CoA + Acetyl-CoA <=> CoA + 3-Oxodecanoyl-CoA (R03778, EC 2.3.1.16). Catalysed by acetyl-CoA acyltransferase 1: 112280679, 112287303.
17. Octanoyl-CoA => trans-Oct-2-enoyl-CoA. Octanoyl-CoA + FAD <=> trans-Oct-2-enoyl-CoA + FADH2 (R03777, EC 1.3.3.6, 1.3.8.7). Catalysed by acyl-CoA oxidase: 112277804, 112282447, 112283942, 112291573, 112290726, 112280398, 112288099; acyl-CoA dehydrogenase: 112275099, 112295055.
18. trans-Oct-2-enoyl-CoA <=> (S)-3-Hydroxyoctanoyl-CoA. (S)-3-Hydroxyoctanoyl-CoA <=> trans-Oct-2-enoyl-CoA + H2O (R04746, EC 4.2.1.17). Catalysed by enoyl-CoA hydratase: 112285333; enoyl-CoA hydratase: 112286081; enoyl-CoA hydratase/3-hydroxyacyl-CoA dehydrogenase: 112278701, 112282516, 112284966.
19. (S)-3-Hydroxyoctanoyl-CoA <=> 3-Oxooctanoyl-CoA. (S)-3-Hydroxyoctanoyl-CoA + NAD+ <=> 3-Oxooctanoyl-CoA + NADH + H+ (R04745, EC 1.1.1.211, 1.1.1.35). Catalysed by enoyl-CoA hydratase/3-hydroxyacyl-CoA dehydrogenase: 112278701, 112282516, 112284966.
20. 3-Oxooctanoyl-CoA <=> Hexanoyl-CoA + Acetyl-CoA. Hexanoyl-CoA + Acetyl-CoA <=> CoA + 3-Oxooctanoyl-CoA (R04747, EC 2.3.1.16). Catalysed by acetyl-CoA acyltransferase 1: 112280679, 112287303.
21. Hexanoyl-CoA => trans-Hex-2-enoyl-CoA. Hexanoyl-CoA + FAD <=> trans-Hex-2-enoyl-CoA + FADH2 (R04751, EC 1.3.3.6, 1.3.8.7). Catalysed by acyl-CoA oxidase: 112277804, 112282447, 112283942, 112291573, 112290726, 112280398, 112288099; acyl-CoA dehydrogenase: 112275099, 112295055.
22. trans-Hex-2-enoyl-CoA <=> (S)-Hydroxyhexanoyl-CoA. (S)-Hydroxyhexanoyl-CoA <=> trans-Hex-2-enoyl-CoA + H2O (R04749, EC 4.2.1.17). Catalysed by enoyl-CoA hydratase: 112285333; enoyl-CoA hydratase: 112286081; enoyl-CoA hydratase/3-hydroxyacyl-CoA dehydrogenase: 112278701, 112282516, 112284966.
23. (S)-Hydroxyhexanoyl-CoA <=> 3-Oxohexanoyl-CoA. (S)-Hydroxyhexanoyl-CoA + NAD+ <=> 3-Oxohexanoyl-CoA + NADH + H+ (R04748, EC 1.1.1.211, 1.1.1.35). Catalysed by enoyl-CoA hydratase/3-hydroxyacyl-CoA dehydrogenase: 112278701, 112282516, 112284966.
24. 3-Oxohexanoyl-CoA <=> Butanoyl-CoA + Acetyl-CoA. Acetyl-CoA + Butanoyl-CoA <=> CoA + 3-Oxohexanoyl-CoA (R01177, EC 2.3.1.16, 2.3.1.9). Catalysed by acetyl-CoA C-acetyltransferase: 112281670, 112284731; acetyl-CoA acyltransferase 1: 112280679, 112287303.
25. Butanoyl-CoA => Crotonoyl-CoA. Butanoyl-CoA + FAD <=> FADH2 + Crotonoyl-CoA (R01175, EC 1.3.3.6, 1.3.8.7). Catalysed by acyl-CoA oxidase: 112277804, 112282447, 112283942, 112291573, 112290726, 112280398, 112288099; acyl-CoA dehydrogenase: 112275099, 112295055.
26. Crotonoyl-CoA <=> (S)-3-Hydroxybutanoyl-CoA. (S)-3-Hydroxybutanoyl-CoA <=> Crotonoyl-CoA + H2O (R03026, EC 4.2.1.17). Catalysed by enoyl-CoA hydratase: 112285333; enoyl-CoA hydratase: 112286081; enoyl-CoA hydratase/3-hydroxyacyl-CoA dehydrogenase: 112278701, 112282516, 112284966.
27. (S)-3-Hydroxybutanoyl-CoA <=> Acetoacetyl-CoA. (S)-3-Hydroxybutanoyl-CoA + NAD+ <=> Acetoacetyl-CoA + NADH + H+ (R01975, EC 1.1.1.35). Catalysed by enoyl-CoA hydratase/3-hydroxyacyl-CoA dehydrogenase: 112278701, 112282516, 112284966.
28. Acetoacetyl-CoA <=> Acetyl-CoA. 2 Acetyl-CoA <=> CoA + Acetoacetyl-CoA (R00238, EC 2.3.1.16, 2.3.1.9). Catalysed by acetyl-CoA C-acetyltransferase: 112281670, 112284731; acetyl-CoA acyltransferase 1: 112280679, 112287303.

[Further reactions]
Hexadecanoic acid <=> Palmitoyl-CoA. ATP + Hexadecanoic acid + CoA <=> AMP + Palmitoyl-CoA + Diphosphate (R01280, EC 6.2.1.3). Catalysed by long-chain-fatty-acid---CoA ligase: 112274105, 112274403, 112275069, 112275998, 112282782, 112280039, 112282871, 112284102, 112289934, 112295703, 112295588.
cis,cis-3,6-Dodecadienoyl-CoA <=> trans,cis-Lauro-2,6-dienoyl-CoA (R04756, EC 5.3.3.8). Catalysed by Delta3-Delta2-enoyl-CoA isomerase: 112292705.
Primary alcohol <=> Aldehyde. Primary alcohol + NAD+ <=> Aldehyde + NADH + H+ (R00623, EC 1.1.1.1). Catalysed by S-(hydroxymethyl)glutathione dehydrogenase / alcohol dehydrogenase: 112274159, 112290780, 112294548, 112295757.
Aldehyde <=> Fatty acid. Aldehyde + NAD+ + H2O <=> Fatty acid + NADH + H+ (R00631, EC 1.2.1.3). Catalysed by aldehyde dehydrogenase (NAD+): 112274791, 112282926, 112281305, 112286636, 112294761, 112295892; aldehyde dehydrogenase family 7 member A1: 112278756.
Fatty acid => omega-Hydroxy fatty acid. Fatty acid + Oxygen + [Reduced NADPH---hemoprotein reductase] <=> omega-Hydroxy fatty acid + [Oxidized NADPH---hemoprotein reductase] + H2O (R01348, EC 1.14.14.80). Catalysed by long-chain fatty acid omega-monooxygenase: 112275480, 112291140, 112294808.

The pathway described above: Fatty acid degradation - Physcomitrium patens (spreading earthmoss)
KEGG pathway ppp00071
Class: Metabolism > Lipid metabolism

[Modules complete in this genome]
beta-Oxidation, acyl-CoA synthesis (M00086)
beta-Oxidation (M00087)
